Glycine betaine biosynthesis III

Organism: Solanum tuberosum
Source: Plant Reactome R-STU-1119579

Inferred computationally, by protein orthology, from the curated rice pathway; names of forms and residue numbers follow that pathway's proteins.

Part of: Amino acid biosynthesis

Steps:

(1) betaine-aldehyde dehydrogenase
Reaction: BETALD + NAD+ + H2O -> BET + NADH
Takes place in: chloroplast
Catalyst: Homologues of BADH2, betaine-aldehyde dehydrogenase (NAD+) activity (EC 1.2.1.8)
Where:
  BETALD = betaine aldehyde
  BET = glycine betaine
  Homologues of BADH2 = any of BADH, LOC102598406

Genes (2): BADH, LOC102598406